A KEGG organism pathway
Organism: Rhodobacteraceae bacterium SC52 (Prokaryotes > Bacteria > Alphaproteobacteria > unclassified Paracoccaceae)
Genes are placed on KEGG's reference pathway by orthology. The organism may not use every step.
Only part of this genome's gene assignments is listed here.

## Reaction sequence 1
1) 5-(2-Hydroxyethyl)-4-methylthiazole => 4-Methyl-5-(2-phosphooxyethyl)thiazole. ATP + 5-(2-Hydroxyethyl)-4-methylthiazole <=> ADP + 4-Methyl-5-(2-phosphooxyethyl)thiazole (R04448, EC 2.7.1.50). Catalysed by hydroxyethylthiazole kinase: thiM (G5B39_05580).
2) New starting compound: 4-Amino-5-hydroxymethyl-2-methylpyrimidine => 4-Amino-2-methyl-5-(phosphooxymethyl)pyrimidine. ATP + 4-Amino-5-hydroxymethyl-2-methylpyrimidine <=> ADP + 4-Amino-2-methyl-5-(phosphooxymethyl)pyrimidine (R03471, EC 2.7.1.49). Catalysed by hydroxymethylpyrimidine/phosphomethylpyrimidine kinase: thiD (G5B39_05570).
3) 4-Amino-2-methyl-5-(phosphooxymethyl)pyrimidine => 4-Amino-5-hydroxymethyl-2-methylpyrimidine diphosphate. ATP + 4-Amino-2-methyl-5-(phosphooxymethyl)pyrimidine <=> ADP + 4-Amino-5-hydroxymethyl-2-methylpyrimidine diphosphate (R04509, EC 2.7.4.7). Catalysed by hydroxymethylpyrimidine/phosphomethylpyrimidine kinase: thiD.
4) 4-Amino-5-hydroxymethyl-2-methylpyrimidine diphosphate + 4-Methyl-5-(2-phosphooxyethyl)thiazole => Thiamin monophosphate. 4-Amino-5-hydroxymethyl-2-methylpyrimidine diphosphate + 4-Methyl-5-(2-phosphooxyethyl)thiazole <=> Diphosphate + Thiamin monophosphate (R03223, EC 2.5.1.3). Catalysed by thiamine-phosphate pyrophosphorylase: thiE (G5B39_05575), G5B39_10865.

## Further reactions
- 4-Amino-5-hydroxymethyl-2-methylpyrimidine diphosphate + 2-(2-Carboxy-4-methylthiazol-5-yl)ethyl phosphate => Thiamin monophosphate. 4-Amino-5-hydroxymethyl-2-methylpyrimidine diphosphate + 2-(2-Carboxy-4-methylthiazol-5-yl)ethyl phosphate <=> Thiamin monophosphate + Diphosphate + CO2 (R10712, EC 2.5.1.3). Catalysed by thiamine-phosphate pyrophosphorylase: thiE, G5B39_10865.
- Glycine => Iminoglycine. Glycine + Oxygen <=> Iminoglycine + Hydrogen peroxide (R07463, EC 1.4.3.19). Catalysed by glycine oxidase: G5B39_04015.
- Thiamin monophosphate => Thiamine. Thiamin monophosphate + H2O <=> Thiamine + Orthophosphate (R02135, EC 3.1.3.100). Catalysed by ribosome biogenesis GTPase / thiamine phosphate phosphatase: rsgA (G5B39_10180).
- Thiamine => Thiamin diphosphate. ATP + Thiamine <=> AMP + Thiamin diphosphate (R00619, EC 2.7.6.2). Catalysed by thiamine pyrophosphokinase: G5B39_11165.
- Thiamin diphosphate => Thiamin monophosphate. Thiamin diphosphate + H2O <=> Thiamin monophosphate + Orthophosphate (R00615, EC 3.6.1.-). Catalysed by ribosome biogenesis GTPase / thiamine phosphate phosphatase: rsgA.
- Thiamin diphosphate => Thiamin triphosphate. Thiamin diphosphate + ADP <=> Thiamin triphosphate + AMP (R11319, EC 2.7.4.3). Catalysed by adenylate kinase: G5B39_08735.
- Thiamine => 4-Amino-5-hydroxymethyl-2-methylpyrimidine + 5-(2-Hydroxyethyl)-4-methylthiazole. Thiamine + H2O <=> 4-Amino-5-hydroxymethyl-2-methylpyrimidine + 5-(2-Hydroxyethyl)-4-methylthiazole + H+ (R02133, EC 3.5.99.2). Catalysed by thiaminase (transcriptional activator TenA): tenA (G5B39_05560).
- 4-Amino-5-aminomethyl-2-methylpyrimidine => 4-Amino-5-hydroxymethyl-2-methylpyrimidine. 4-Amino-5-aminomethyl-2-methylpyrimidine + H2O <=> 4-Amino-5-hydroxymethyl-2-methylpyrimidine + Ammonia (R09993, EC 3.5.99.2). Catalysed by thiaminase (transcriptional activator TenA): tenA.
- D-Glyceraldehyde 3-phosphate + Pyruvate => 1-Deoxy-D-xylulose 5-phosphate. Pyruvate + D-Glyceraldehyde 3-phosphate <=> 1-Deoxy-D-xylulose 5-phosphate + CO2 (R05636, EC 2.2.1.7). Catalysed by 1-deoxy-D-xylulose-5-phosphate synthase: dxs (G5B39_02675), dxs (G5B39_11835).
- [Enzyme]-cysteine + L-Cysteine => [Enzyme]-S-sulfanylcysteine. [Enzyme]-cysteine + L-Cysteine <=> [Enzyme]-S-sulfanylcysteine + L-Alanine (R07460, EC 2.8.1.7). Catalysed by cysteine desulfurase: G5B39_07785, G5B39_16185.

The pathway described above: Thiamine metabolism - Rhodobacteraceae bacterium SC52
KEGG pathway faq00730
Class: Metabolism > Metabolism of cofactors and vitamins

## Modules complete in this genome
- Thiamine salvage pathway, HMP/HET => TMP (M00899)
